EMBL GEMs Nocardia pseudobrasiliensis NBRC 108224: Nucleotide Metabolism
Organism: Nocardia pseudobrasiliensis NBRC 108224
3 reactions and 3 genes.
The model file names no subsystems; reactions are grouped by the subsystem or pathway that their identifiers have in BiGG, VMH, KEGG or MetaCyc, so a group may be only a fragment of its pathway.

- AMP + Inorganic triphosphate ⇌ ADP + Diphosphate in the cytosol. Adenylate kinase (Inorganic triphosphate) (EC 2.7.4.3), encoded by WP_062506937.1.
- ATP + Ammonium + UTP → ADP + CTP + 2 H+ + Phosphate in the cytosol. CTP synthase  NH3 (EC 6.3.4.2), encoded by WP_068008054.1.
- H+ + H2O + 5-Methylcytosine ⇌ Ammonium + Thymine in the cytosol. 5-Methylcytosine aminohydrolase (EC 3.5.4.1), encoded by WP_068000077.1.

Genes: WP_062506937.1, WP_068008054.1, WP_068000077.1